Pfreii (Penicillium-GEMs): tRNA methylation (yeast)
Organism: Penicillium freii
9 reactions and 10 genes.
The model file names no subsystems; reactions are grouped by the subsystem or pathway that their identifiers have in BiGG, VMH, KEGG or MetaCyc, so a group may be only a fragment of its pathway.

reaction | equation | compartment | EC | gene rule | PMID
no name ENZRXN-19195 | a guanine26 in tRNA + S-adenosyl-L-methionine => H+ (PROTON_CCO-CYTOSOL) + S-adenosyl-L-homocysteine + an N2-methylguanine26 in tRNA | several | - | KUM65989.1 | -
no name ENZRXN-19193 | an N2-methylguanine26 in tRNA + S-adenosyl-L-methionine => an N2dimethylguanine26 in tRNA + S-adenosyl-L-homocysteine + H+ (PROTON_CCO-CYTOSOL) | several | - | KUM65989.1 | -
no name ENZRXN-18376 | a cytosine34 in tRNA precursor + S-adenosyl-L-methionine => a 5 methylcytosine34 in tRNA precursor + H+ (PROTON_CCO-CYTOSOL) + S-adenosyl-L-homocysteine | several | - | KUM65244.1 | -
no name ENZRXN-19192 | a guanine10 in tRNA + S-adenosyl-L-methionine => an N2-methylguanine10 in tRNA + H+ (PROTON_CCO-CYTOSOL) + S-adenosyl-L-homocysteine | several | - | KUM65982.1 and KUM57535.1 | -
no name ENZRXN-19188 | a uridine44 in tRNAser + S-adenosyl-L-methionine => a 2'-O-methyluridine44 in tRNAser + H+ (PROTON_CCO-CYTOSOL) + S-adenosyl-L-homocysteine | several | - | KUM61739.1 | -
no name ENZRXN-18375 | S-adenosyl-L-methionine + a guanosine34 in tRNA => H+ (PROTON_CCO-CYTOSOL) + S-adenosyl-L-homocysteine + a 2'-O-methylguanosine34 in tRNA | several | - | KUM65872.1 | -
no name ENZRXN-21790 | guanine37 in tRNAPhe + S-adenosyl-L-methionine => an N1-methylguanine37 in tRNAPhe + S-adenosyl-L-homocysteine + H+ (PROTON_CCO-CYTOSOL) | several | - | KUM65641.1 | -
no name ENZRXN-19323 | an adenine58 in tRNA + S-adenosyl-L-methionine => H+ (PROTON_CCO-CYTOSOL) + S-adenosyl-L-homocysteine + an N1-methyladenine58 in tRNA | several | - | KUM59807.1 and KUM65499.1 | -
no name RXN-11581 | a guanosine2922 in 27S pre-rRNA + S-adenosyl-L-methionine => H+ (PROTON_CCO-CYTOSOL) + S-adenosyl-L-homocysteine + a 2-O-methylguanosine2922 in 27S pre-rRNA | several | - | KUM60592.1 | -

Genes: KUM65989.1, KUM65244.1, KUM65982.1, KUM57535.1, KUM61739.1, KUM65872.1, KUM65641.1, KUM59807.1, KUM65499.1, KUM60592.1